Organism: Pedobacter rhizosphaerae. Proteins placed by automatic annotation (unreviewed entries).

Sub-pathway: FMN from riboflavin (ATP route)
Step 1 of 1: riboflavin kinase (EC 2.7.1.26); FAD synthase (EC 2.7.7.2). Genes: SAMN04488023_10818 (A0A1H9NM87)
  riboflavin + ATP = FMN + ADP + H(+) [RHEA:14357]
  FMN + ATP + H(+) = FAD + diphosphate [RHEA:17237]

Pathway: FMN biosynthesis (cofactor biosynthesis) in Pedobacter rhizosphaerae.
